Glycine, serine, alanine, and threonine metabolism in Vibrio splendidus
Subsystem of Vibrio_splendidus_S51_bc46_testmultiplegenomes (TheMEMOLab/SalmonMicrobialGenomeAtlas_SMGA), a genome-scale metabolic model of Vibrio splendidus. It holds 26 reactions and 36 genes.

reaction | equation | compartment | EC | gene rule | PMID
Aminoacetone:Oxygen Oxidoreductase (Deaminating) (Flavin-Containing) | ammonioacetone + H2O + O2 -> Hydrogen peroxide + methylglyoxal + Ammonium | cytosol | 1.4.3.21, 1.4.3.4, 1.4.3.6 | Vibrio_splendidus_S51_bc46__testmultiplegenomes.RAST.CDS.4286 or Vibrio_splendidus_S51_bc46__testmultiplegenomes.RAST.CDS.4287 | -
aspartate kinase, irreversible | L-aspartate + ATP -> 4-Phospho-L-aspartate + ADP | cytosol | - | Vibrio_splendidus_S51_bc46__testmultiplegenomes.RAST.CDS.324 or Vibrio_splendidus_S51_bc46__testmultiplegenomes.RAST.CDS.2671 or Vibrio_splendidus_S51_bc46__testmultiplegenomes.RAST.CDS.502 or Vibrio_splendidus_S51_bc46__testmultiplegenomes.RAST.CDS.2940 | -
aspartate-semialdehyde dehydrogenase | L-Aspartate 4-semialdehyde + NADP+ + phosphate <-> 4-Phospho-L-aspartate + H+ + NADPH | cytosol | 1.2.1.11 | Vibrio_splendidus_S51_bc46__testmultiplegenomes.RAST.CDS.2224 or Vibrio_splendidus_S51_bc46__testmultiplegenomes.RAST.CDS.2273 | -
choline dehydrogenase | Choline + NAD+ -> betaine aldehyde + H+ + NADH | cytosol | 1.1.1, 1.1.1.1 | Vibrio_splendidus_S51_bc46__testmultiplegenomes.RAST.CDS.4156 or (Vibrio_splendidus_S51_bc46__testmultiplegenomes.RAST.CDS.3717 or Vibrio_splendidus_S51_bc46__testmultiplegenomes.RAST.CDS.2221 or Vibrio_splendidus_S51_bc46__testmultiplegenomes.RAST.CDS.4119) | -
betaine-aldehyde dehydrogenase | betaine aldehyde + H2O + NAD+ -> glycine betaine + 2 H+ + NADH | cytosol | 1.2.1.8 | Vibrio_splendidus_S51_bc46__testmultiplegenomes.RAST.CDS.4157 | -
betaine-aldehyde dehydrogenase | betaine aldehyde + H2O + NADP+ -> glycine betaine + 2 H+ + NADPH | cytosol | 1.2.1.8 | Vibrio_splendidus_S51_bc46__testmultiplegenomes.RAST.CDS.4157 | -
homoserine dehydrogenase (NADH) | L-homoserine + NAD+ <-> L-Aspartate 4-semialdehyde + H+ + NADH | cytosol | - | Vibrio_splendidus_S51_bc46__testmultiplegenomes.RAST.CDS.2940 or Vibrio_splendidus_S51_bc46__testmultiplegenomes.RAST.CDS.502 | -
homoserine dehydrogenase (NADPH) | L-homoserine + NADP+ <-> L-Aspartate 4-semialdehyde + H+ + NADPH | cytosol | 1.1.1.3 | Vibrio_splendidus_S51_bc46__testmultiplegenomes.RAST.CDS.2940 or Vibrio_splendidus_S51_bc46__testmultiplegenomes.RAST.CDS.502 | -
homoserine kinase | ATP + L-homoserine -> ADP + H+ + O-phosphonato-L-homoserine(2-) | cytosol | 2.7.1.39 | Vibrio_splendidus_S51_bc46__testmultiplegenomes.RAST.CDS.503 | -
Threonine Synthase | H2O + O-phosphonato-L-homoserine(2-) -> phosphate + L-threonine | cytosol | 4.2.3.1 | Vibrio_splendidus_S51_bc46__testmultiplegenomes.RAST.CDS.504 | -
Threonine aldolase | L-threonine -> Acetaldehyde + Glycine | cytosol | - | Vibrio_splendidus_S51_bc46__testmultiplegenomes.RAST.CDS.3315 or Vibrio_splendidus_S51_bc46__testmultiplegenomes.RAST.CDS.3721 | -
glycine-cleavage complex | Glycine + H+ + Lipoylprotein -> S-Aminomethyldihydrolipoylprotein + CO2 | cytosol | 1.4.4.2 | Vibrio_splendidus_S51_bc46__testmultiplegenomes.RAST.CDS.3507 | -
glycine cleavage complex | S-Aminomethyldihydrolipoylprotein + 5,6,7,8-Tetrahydrofolate -> Dihydrolipolprotein + 5,10-Methylenetetrahydrofolate + Ammonium | cytosol | 2.1.2.10 | Vibrio_splendidus_S51_bc46__testmultiplegenomes.RAST.CDS.3503 and Vibrio_splendidus_S51_bc46__testmultiplegenomes.RAST.CDS.3506 | -
glycine-cleavage complex | Dihydrolipolprotein + NAD+ -> H+ + Lipoylprotein + NADH | cytosol | 1.8.1.4 | Vibrio_splendidus_S51_bc46__testmultiplegenomes.RAST.CDS.2929 | -
Glycine Hydroxymethyltransferase, Reversible | L-serine + 5,6,7,8-Tetrahydrofolate <-> Glycine + H2O + 5,10-Methylenetetrahydrofolate | cytosol | 2.1.2.1 | Vibrio_splendidus_S51_bc46__testmultiplegenomes.RAST.CDS.3505 or Vibrio_splendidus_S51_bc46__testmultiplegenomes.RAST.CDS.2446 | -
glycine C-acetyltransferase | Acetyl-CoA + Glycine <-> L-2-amino-3-oxobutanoic acid + CoA | cytosol | 2.3.1.29, 2.3.1.37 | Vibrio_splendidus_S51_bc46__testmultiplegenomes.RAST.CDS.3731 | -
L-threonine dehydrogenase | NAD+ + L-threonine -> L-2-amino-3-oxobutanoic acid + H+ + NADH | cytosol | 1.1.1.103 | Vibrio_splendidus_S51_bc46__testmultiplegenomes.RAST.CDS.3730 | -
L-Threonine Deaminase | L-threonine -> 2-Oxobutanoate + Ammonium | cytosol | 4.3.1.19 | Vibrio_splendidus_S51_bc46__testmultiplegenomes.RAST.CDS.3148 | -
3-Phospho-D-glycerateNAD+ 2-oxidoreductase | 3-Phospho-D-glycerate + NAD+ <-> 3-phosphonatooxypyruvate(3-) + H+ + NADH | cytosol | - | Vibrio_splendidus_S51_bc46__testmultiplegenomes.RAST.CDS.1522 or Vibrio_splendidus_S51_bc46__testmultiplegenomes.RAST.CDS.3006 or Vibrio_splendidus_S51_bc46__testmultiplegenomes.RAST.CDS.2713 | -
Phosphoserine Transaminase | 3-phosphonatooxypyruvate(3-) + L-glutamate -> 2-Oxoglutarate + O-Phospho-L-serine | cytosol | 2.6.1.52 | Vibrio_splendidus_S51_bc46__testmultiplegenomes.RAST.CDS.1227 | -
Phosphoserine Phosphatase (L-Serine) | H2O + O-Phospho-L-serine -> phosphate + L-serine | cytosol | 3.1.3.3 | Vibrio_splendidus_S51_bc46__testmultiplegenomes.RAST.CDS.2559 or Vibrio_splendidus_S51_bc46__testmultiplegenomes.RAST.CDS.4231 | -
serine-pyruvate aminotransferase | Pyruvate + L-serine <-> L-alanine + 3-hydroxypyruvate | cytosol | 2.6.1.51 | Vibrio_splendidus_S51_bc46__testmultiplegenomes.RAST.CDS.325 | -
glycerate dehydrogenase | H+ + 3-hydroxypyruvate + NADH <-> D-glycerate + NAD+ | cytosol | - | Vibrio_splendidus_S51_bc46__testmultiplegenomes.RAST.CDS.362 | -
Glycerate dehydrogenase (NADP) | H+ + 3-hydroxypyruvate + NADPH <-> D-glycerate + NADP+ | cytosol | - | Vibrio_splendidus_S51_bc46__testmultiplegenomes.RAST.CDS.362 | -
d_Serine deaminase | D-serine -> Ammonium + Pyruvate | cytosol | 4.3.1.18 | Vibrio_splendidus_S51_bc46__testmultiplegenomes.RAST.CDS.4177 or Vibrio_splendidus_S51_bc46__testmultiplegenomes.RAST.CDS.3525 | -
L-allo-Threonine Aldolase | L-Allo-threonine -> Acetaldehyde + Glycine | cytosol | - | Vibrio_splendidus_S51_bc46__testmultiplegenomes.RAST.CDS.3721 or Vibrio_splendidus_S51_bc46__testmultiplegenomes.RAST.CDS.3315 | -